Pathway: oxymorphone pharmacodynamics pathway
Species: Rattus rattus
Database: Rat Genome Database Pathway Ontology annotations
Description: The pathway of oxymorphone-target interaction and of the biochemical or physiological responses to drug. It acts on the mu-opioid receptor and to a lesser extent, the delta receptor. Genetic variations can cause differences in the response of the organism to the drug.
Identifier: PW:0002455
Parent terms: is a oxymorphone drug pathway
Evidence codes: ISO sequence orthology

Genes annotated directly: ISO from SMPDB (25):
- Atp1b2 (ATPase Na+/K+ transporting subunit beta 2)
- Pomc (proopiomelanocortin)
- Grin3a (glutamate ionotropic receptor NMDA type subunit 3A)
- Cacna1a (calcium voltage-gated channel subunit alpha1 A)
- Adra1a (adrenoceptor alpha 1A)
- Cacnb1 (calcium voltage-gated channel auxiliary subunit beta 1)
- Atp1b1 (ATPase Na+/K+ transporting subunit beta 1)
- Atp1a3 (ATPase Na+/K+ transporting subunit alpha 3)
- Chrnb2 (cholinergic receptor nicotinic beta 2 subunit)
- Slc6a4 (solute carrier family 6 member 4)
- Grin1 (glutamate ionotropic receptor NMDA type subunit 1)
- Pcsk2 (proprotein convertase subtilisin/kexin type 2)
- Scn1b (sodium voltage-gated channel beta subunit 1)
- Kcnip2 (potassium voltage-gated channel interacting protein 2)
- Oprm1 (opioid receptor mu 1)
- Atp1a1 (ATPase Na+/K+ transporting subunit alpha 1)
- Grin2a (glutamate ionotropic receptor NMDA type subunit 2A)
- Scn10a (sodium voltage-gated channel alpha subunit 10)
- Chrna4 (cholinergic receptor nicotinic alpha 4 subunit)
- Cacna2d2 (calcium voltage-gated channel auxiliary subunit alpha2delta 2)
- Drd1 (dopamine receptor D1)
- Fxyd2 (FXYD domain containing ion transport regulator 2)
- Atp1b4 (ATPase Na+/K+ transporting family member beta 4)
- Atp1b3 (ATPase Na+/K+ transporting subunit beta 3)
- Htr1a (5-hydroxytryptamine receptor 1A)
